Lipid A biosynthesis in Dichelobacter nodosus VCS1703A

Genome GCF_000015345.1 (Gammaproteobacteria); 9 of 9 orthologous groups present.

- LpxA, Acyl-[acyl carrier protein]--UDP-N-acetylglucosamine O-acyltransferase (COG1043; EC 2.3.1.129): DNO_RS03345 (WP_012031018.1, 257 aa)
- LpxC, UDP-3-O-acyl-N-acetylglucosamine deacetylase (COG0774; EC 3.5.1.108): DNO_RS04800 (WP_012031288.1, 309 aa)
- LpxD, UDP-3-O-[3-hydroxymyristoyl] glucosamine N-acyltransferase (COG1044; EC 2.3.1.191): DNO_RS03335 (WP_012031016.1, 331 aa)
- LpxB, Lipid A disaccharide synthetase (COG0763; EC 2.4.1.182): DNO_RS03350 (WP_012031019.1, 385 aa)
- LpxK, Tetraacyldisaccharide-1-P 4'-kinase (Lipid A 4'-kinase) (COG1663; EC 2.7.1.130): DNO_RS06840 (WP_012031166.1, 335 aa)
- KdsA, 3-deoxy-D-manno-octulosonic acid (KDO) 8-phosphate synthase (COG2877; EC 2.5.1.55): DNO_RS01750 (WP_012030704.1, 277 aa)
- KdsB, CMP-2-keto-3-deoxyoctulosonic acid synthetase (COG1212; EC 2.7.7.38): DNO_RS01475 (WP_012030648.1, 244 aa)
- KdtA, 3-deoxy-D-manno-octulosonic-acid transferase (COG1519; EC 2.4.99.12;EC 2.4.99.13): DNO_RS06390 (WP_164083956.1, 426 aa)
- LpxP, Palmitoleoyl-ACP: Kdo2-lipid-IV acyltransferase (COG1560; EC 2.3.1.242): DNO_RS04915 (WP_012031310.1, 306 aa)
